Pathway: Pathways in cancer - Capricornis sumatraensis (Sumatran serow) (part 2 of 2)
KEGG pathway csum05200
Organism: Capricornis sumatraensis (Sumatran serow) (Eukaryotes > Animals > Mammals > Artiodactyla)
Genes are placed on KEGG's reference pathway by orthology. The organism may not use every step.

Genes
- CHUK (138070119): inhibitor of nuclear factor kappa-B kinase subunit alpha [K04467; EC 2.7.11.10]
- NFKB2 (138070184): nuclear factor of kappa light polypeptide gene enhancer in B-cells 2 [K04469]
- RAD51 (138073190): DNA repair protein RAD51 [K04482]
- TCF7L1 (138082951): transcription factor 7-like 1 [K04490]
- TCF7L2 (138070171): transcription factor 7-like 2 [K04491]
- LEF1 (138081763): lymphoid enhancer-binding factor 1 [K04492]
- CTBP2 (138070283): C-terminal binding protein [K04496; EC 1.1.1.428]
- CTBP1 (138081781): C-terminal binding protein [K04496; EC 1.1.1.428]
- CREBBP (138076099): E1A/CREB-binding protein [K04498; EC 2.3.1.48]
- EP300 (138077895): E1A/CREB-binding protein [K04498; EC 2.3.1.48]
- SMAD2 (138097666): mothers against decapentaplegic homolog 2 [K04500]
- SMAD4 (138097418): mothers against decapentaplegic homolog 4 [K04501]
- CCND1 (138082879): G1/S-specific cyclin-D1 [K04503]
- PPARD (138097846): peroxisome proliferator-activated receptor delta [K04504]
- RHOA (138086902): Ras homolog gene family, member A [K04513]
- ROCK1 (138097654): Rho-associated protein kinase 1 [K04514; EC 2.7.11.39]
- CAMK2B (138080013): calcium/calmodulin-dependent protein kinase (CaM kinase) II [K04515; EC 2.7.11.17]
- CAMK2D (138082126): calcium/calmodulin-dependent protein kinase (CaM kinase) II [K04515; EC 2.7.11.17]
- CAMK2A (138086372): calcium/calmodulin-dependent protein kinase (CaM kinase) II [K04515; EC 2.7.11.17]
- CAMK2G (138087431): calcium/calmodulin-dependent protein kinase (CaM kinase) II [K04515; EC 2.7.11.17]
- GNB1 (138090851): guanine nucleotide-binding protein G(I)/G(S)/G(T) subunit beta-1 [K04536]
- GNB2 (138075633): guanine nucleotide-binding protein G(I)/G(S)/G(T) subunit beta-2 [K04537]
- GNB5 (138072712): guanine nucleotide-binding protein subunit beta-5 [K04539]
- GNG3 (138084443): guanine nucleotide-binding protein G(I)/G(S)/G(O) subunit gamma-3 [K04540]
- GNG4 (138087619): guanine nucleotide-binding protein G(I)/G(S)/G(O) subunit gamma-4 [K04541]
- GNG5 (138073295): guanine nucleotide-binding protein G(I)/G(S)/G(O) subunit gamma-5 [K04542]
- GNG7 (138086419): guanine nucleotide-binding protein G(I)/G(S)/G(O) subunit gamma-7 [K04543]
- GNG8 (138097153): guanine nucleotide-binding protein G(I)/G(S)/G(O) subunit gamma-8 [K04544]
- GNG10 (138080834): guanine nucleotide-binding protein G(I)/G(S)/G(O) subunit gamma-10 [K04545]
- GNG11 (138079971): guanine nucleotide-binding protein G(I)/G(S)/G(O) subunit gamma-11 [K04546]
- GNG13 (138077111): guanine nucleotide-binding protein G(I)/G(S)/G(O) subunit gamma-13 [K04547]
- GNGT1 (138080145): guanine nucleotide-binding protein G(T) subunit gamma-T1 [K04548]
- GNGT2 (138084030): guanine nucleotide-binding protein G(I)/G(S)/G(O) subunit gamma-T2 [K04549]
- 138075465: Bcl-2-like 1 (apoptosis regulator Bcl-X) [K04570]
- BCL2L1 (138091252): Bcl-2-like 1 (apoptosis regulator Bcl-X) [K04570]
- GNAI3 (138073185): guanine nucleotide-binding protein G(i) subunit alpha [K04630]
- GNAI1 (138080483): guanine nucleotide-binding protein G(i) subunit alpha [K04630]
- GNAI2 (138087294): guanine nucleotide-binding protein G(i) subunit alpha [K04630]
- GNAS (138091471): guanine nucleotide-binding protein G(s) subunit alpha [K04632]
- 138091473: guanine nucleotide-binding protein G(s) subunit alpha [K04632]
- GNAQ (138080830): guanine nucleotide-binding protein G(q) subunit alpha [K04634]
- GNA11 (138086072): guanine nucleotide-binding protein subunit alpha-11 [K04635]
- GNA13 (138083892): guanine nucleotide-binding protein subunit alpha-13 [K04639]
- BMP4 (138072841): bone morphogenetic protein 4 [K04662]
- TGFBR1 (138081173): TGF-beta receptor type-1 [K04674; EC 2.7.11.30]
- SP1 (138078356): transcription factor Sp1 [K04684]
- 138081291: cyclin-dependent kinase inhibitor 2B [K04685]
- IFNG (138078463): interferon gamma [K04687]
- RPS6KB1 (138083010): ribosomal protein S6 kinase beta [K04688; EC 2.7.11.1]
- RPS6KB2 (138083148): ribosomal protein S6 kinase beta [K04688; EC 2.7.11.1]
- STAT3 (138082881): signal transducer and activator of transcription 3 [K04692]
- PIM1 (138069400): proto-oncogene serine/threonine-protein kinase Pim-1 [K04702; EC 2.7.11.1]
- CBL (138092565): E3 ubiquitin-protein ligase CBL [K04707; EC 2.3.2.27]
- XIAP (138071198): E3 ubiquitin-protein ligase XIAP [K04725; EC 2.3.2.27]
- 138089588: E3 ubiquitin-protein ligase XIAP [K04725; EC 2.3.2.27]
- BID (138078352): BH3 interacting domain death agonist [K04726]
- NFKBIA (138095131): NF-kappa-B inhibitor alpha [K04734]
- RELA (138083029): transcription factor p65 [K04735]
- IL3 (138085127): interleukin 3 [K04736]
- CSF2RB (138077703): cytokine receptor common subunit beta [K04738]
- IL6R (138071960): interleukin 6 receptor [K05055]
- IL6ST (138094337): interleukin 6 signal transducer [K05060]
- CSF3R (138072767): granulocyte colony-stimulating factor receptor [K05061]
- IL12RB1 (138086116): interleukin 12 receptor beta-1 [K05063]
- IL12RB2 (138073986): interleukin 12 receptor beta-2 [K05064]
- IL23R (138074100): interleukin 23 receptor [K05065]
- CSF2RA (138070813): granulocyte-macrophage colony-stimulating factor receptor alpha [K05066]
- IL5RA (138087776): interleukin 5 receptor alpha [K05067]
- IL2RA (138091766): interleukin 2 receptor alpha [K05068]
- IL2RB (138078489): interleukin 2 receptor beta [K05069]
- IL2RG (138071343): interleukin 2 receptor gamma [K05070]
- IL4R (138075296): interleukin 4 receptor [K05071]
- IL7R (138094697): interleukin 7 receptor [K05072]
- IL15RA (138091626): interleukin 15 receptor alpha [K05074]
- IL13RA1 (138070788): interleukin 13 receptor alpha-1 [K05076]
- EPOR (138086118): erythropoietin receptor [K05079]
- ERBB2 (138082889): receptor tyrosine-protein kinase erbB-2 [K05083; EC 2.7.10.1]
- IGF1R (138094861): insulin-like growth factor 1 receptor [K05087; EC 2.7.10.1]
- PDGFRB (138085317): platelet-derived growth factor receptor beta [K05089; EC 2.7.10.1]
- CSF1R (138086624): macrophage colony-stimulating factor 1 receptor [K05090; EC 2.7.10.1]
- KIT (138082389): proto-oncogene tyrosine-protein kinase Kit [K05091; EC 2.7.10.1]
- FLT3 (138089022): fms-related tyrosine kinase 3 [K05092; EC 2.7.10.1]
- FGFR2 (138070539): fibroblast growth factor receptor 2 [K05093; EC 2.7.10.1]
- FGFR3 (138081943): fibroblast growth factor receptor 3 [K05094; EC 2.7.10.1]
- FGFR4 (138085434): fibroblast growth factor receptor 4 [K05095; EC 2.7.10.1]
- FLT4 (138086435): FMS-like tyrosine kinase 4 [K05097; EC 2.7.10.1]
- MET (138079844): proto-oncogene tyrosine-protein kinase Met [K05099; EC 2.7.10.1]
- ALK (138074560): anaplastic lymphoma kinase [K05119; EC 2.7.10.1]
- RET (138087235): proto-oncogene tyrosine-protein kinase Ret [K05126; EC 2.7.10.1]
- IFNAR1 (138090357): interferon receptor 1 [K05130]
- IFNAR2 (138088819): interferon receptor 2 [K05131]
- IFNGR1 (138089707): interferon gamma receptor 1 [K05132]
- IFNGR2 (138075675): interferon gamma receptor 2 [K05133]
- IL6 (138080389): interleukin 6 [K05405]
- IL12A (138085123): interleukin 12A [K05406]
- 138080686: interferon alpha-2-like [K05414]
- 138080888: interferon alpha-2-like [K05414]
- 138080958: interferon alpha-H [K05414]
- 138080975: interferon alpha-1-like [K05414]
- 138080980: interferon alpha-B-like [K05414]
- IL12B (138086135): interleukin 12B [K05425]
- IL23A (138077621): interleukin 23 subunit alpha [K05426]
- IL5 (138086571): interleukin 5 [K05428]
- IL2 (138093855): interleukin 2 [K05429]
- IL4 (138086101): interleukin 4 [K05430]
- IL7 (138088645): interleukin 7 [K05431]
- IL15 (138094006): interleukin 15 [K05433]
- IL13 (138086465): interleukin 13 [K05435]
- EPO (138076508): erythropoietin [K05437]
- VEGFA (138069266): vascular endothelial growth factor A [K05448]
- VEGFD (138071450): vascular endothelial growth factor C/D [K05449]
- VEGFC (138078289): vascular endothelial growth factor C/D [K05449]
- FLT3LG (138096485): fms-related tyrosine kinase 3 ligand [K05454]
- IGF1 (138077911): insulin-like growth factor 1 [K05459]
- HGF (138080368): hepatocyte growth factor [K05460]
- KITLG (138078577): KIT ligand [K05461]
- LAMC1 (138090615): laminin, gamma 1 [K05635]
- LAMB1 (138080142): laminin, beta 1 [K05636]
- LAMA2 (138089558): laminin, alpha 1/2 [K05637]
- LAMA1 (138097481): laminin, alpha 1/2 [K05637]
- NFE2L2 (138075436): nuclear factor erythroid 2-related factor 2 [K05638]
- CDH1 (138096386): cadherin 1, type 1, E-cadherin [K05689]
- CTNNA1 (138085778): catenin alpha [K05691]
- CTNNA3 (138087050): catenin alpha [K05691]
- CTNNA2 (138092417): catenin alpha [K05691]
- FN1 (138076732): fibronectin 1 [K05717]
- ITGB1 (138091723): integrin beta 1 [K05719]
- PTK2 (138088546): focal adhesion kinase 1 [K05725; EC 2.7.10.2]
- PLCB2 (138074402): phosphatidylinositol phospholipase C, beta [K05858; EC 3.1.4.11]
- PLCB3 (138082666): phosphatidylinositol phospholipase C, beta [K05858; EC 3.1.4.11]
- PLCB1 (138091567): phosphatidylinositol phospholipase C, beta [K05858; EC 3.1.4.11]
- PLCB4 (138091774): phosphatidylinositol phospholipase C, beta [K05858; EC 3.1.4.11]
- PLCG2 (138096157): phosphatidylinositol phospholipase C, gamma-2 [K05859; EC 3.1.4.11]
- DLL4 (138072760): delta [K06051]
- DLL1 (138089487): delta [K06051]
- DLL3 (138097194): delta [K06051]
- JAG1 (138091844): jagged-1 [K06052]
- HES1 (138078123): hairy and enhancer of split 1 [K06054]
- HES5 (138090884): hairy and enhancer of split 5 [K06055]
- HDAC1 (138075432): histone deacetylase 1/2 [K06067; EC 3.5.1.98]
- HDAC2 (138089533): histone deacetylase 1/2 [K06067; EC 3.5.1.98]
- PTCH1 (138081053): patched 1 [K06225]
- SMO (138080081): smoothened [K06226]
- SUFU (138070290): suppressor of fused [K06229]
- GLI3 (138080044): zinc finger protein GLI3 [K06230]
- HHIP (138093487): hedgehog interacting protein [K06231]
- COL4A6 (138071118): collagen type IV alpha [K06237]
- COL4A5 (138072038): collagen type IV alpha [K06237]
- COL4A3 (138075613): collagen type IV alpha [K06237]
- COL4A4 (138077026): collagen type IV alpha [K06237]
- COL4A1 (138088977): collagen type IV alpha [K06237]
- COL4A2 (138089130): collagen type IV alpha [K06237]
- LAMA5 (138091145): laminin, alpha 3/5 [K06240]
- LAMA3 (138097545): laminin, alpha 3/5 [K06240]
- LAMA4 (138089627): laminin, alpha 4 [K06241]
- LAMB3 (138090401): laminin, beta 3 [K06244]
- LAMB4 (138079693): laminin, beta 4 [K06245]
- LAMC2 (138090754): laminin, gamma 2 [K06246]
- LAMC3 (138074138): laminin, gamma 3 [K06247]
- ITGA2B (138083814): integrin alpha 2B [K06476]
- ITGA2 (138094324): integrin alpha 2 [K06481]
- ITGA3 (138083281): integrin alpha 3 [K06482]
- ITGA6 (138076742): integrin alpha 6 [K06485]
- ITGAV (138075964): integrin alpha V [K06487]
- RB1 (138088990): retinoblastoma-associated protein [K06618]
- ABL1 (138087388): abelson tyrosine-protein kinase 1 [K06619; EC 2.7.10.2]
- E2F3 (138069709): transcription factor E2F3 [K06620]
- 138081282: cyclin-dependent kinase inhibitor 2A [K06621]
- CDKN1B (138078462): cyclin-dependent kinase inhibitor 1B [K06624]
- CDKN1A (138098057): cyclin-dependent kinase inhibitor 1A [K06625]
- CCNE2 (138088588): G1/S-specific cyclin-E1 [K06626]
- CCNE1 (138096666): G1/S-specific cyclin-E1 [K06626]
- CCNA2 (138081897): cyclin-A [K06627]
- CCNA1 (138089191): cyclin-A [K06627]
- MDM2 (138077631): E3 ubiquitin-protein ligase Mdm2 [K06643; EC 2.3.2.27]
- DCC (138097557): deleted in colorectal carcinoma [K06765]
- FOXO1 (138088956): forkhead box protein O1 [K07201]
- MTOR (138090571): serine/threonine-protein kinase mTOR [K07203; EC 2.7.11.1]
- IKBKB (138077783): inhibitor of nuclear factor kappa-B kinase subunit beta [K07209; EC 2.7.11.10]
- IKBKG (138071406): inhibitor of nuclear factor kappa-B kinase subunit gamma [K07210]
- SLC2A1 (138074396): MFS transporter, SP family, solute carrier family 2 (facilitated glucose transporter), member 1 [K07299]
- ARHGEF12 (138092980): Rho guanine nucleotide exchange factor 12 [K07532]
- KRAS (138079170): GTPase KRas [K07827]
- NRAS (138070578): GTPase NRas [K07828]
- RALA (138079961): Ras-related protein Ral-A [K07834]
- RALB (138075473): Ras-related protein Ral-B [K07835]
- RAC2 (138079167): Ras-related C3 botulinum toxin substrate 2 [K07860]
- RAC3 (138083185): Ras-related C3 botulinum toxin substrate 3 [K07861]
- RASSF5 (138090786): Ras association domain-containing protein 5 [K08015]
- ADCY1 (138080288): adenylate cyclase 1 [K08041; EC 4.6.1.1]
- ADCY2 (138094475): adenylate cyclase 2 [K08042; EC 4.6.1.1]
- ADCY3 (138072909): adenylate cyclase 3 [K08043; EC 4.6.1.1]
- ADCY4 (138072361): adenylate cyclase 4 [K08044; EC 4.6.1.1]
- ADCY5 (138086099): adenylate cyclase 5 [K08045; EC 4.6.1.1]
- ADCY6 (138079008): adenylate cyclase 6 [K08046; EC 4.6.1.1]
- ADCY7 (138096291): adenylate cyclase 7 [K08047; EC 4.6.1.1]
- ADCY8 (138088430): adenylate cyclase 8 [K08048; EC 4.6.1.1]
- ADCY9 (138076827): adenylate cyclase 9 [K08049; EC 4.6.1.1]
- HIF1A (138074269): hypoxia-inducible factor 1 alpha [K08268]
- RUNX1 (138082124): runt-related transcription factor 1 [K08367]
- LPAR5 (138077672): lysophosphatidic acid receptor 5 [K08390]
- RXRA (138092327): retinoid X receptor alpha [K08524]
- RXRB (138098017): retinoid X receptor beta [K08525]
- RXRG (138073248): retinoid X receptor gamma [K08526]
- RARA (138084400): retinoic acid receptor alpha [K08527]
- RARB (138079232): retinoic acid receptor beta [K08528]
- PPARG (138086941): peroxisome proliferator-activated receptor gamma [K08530]
- ESR1 (138089679): estrogen receptor alpha [K08550]
- ESR2 (138073231): estrogen receptor beta [K08551]
- AR (138071189): androgen receptor [K08557]
- RALGDS (138086271): ral guanine nucleotide dissociation stimulator [K08732]
- APPL1 (138087862): DCC-interacting protein 13 alpha [K08733]
- MLH1 (138087138): DNA mismatch repair protein MLH1 [K08734]
- MSH2 (138091913): DNA mismatch repair protein MSH2 [K08735]
- MSH3 (138085762): DNA mismatch repair protein MSH3 [K08736]
- MSH6 (138072102): DNA mismatch repair protein MSH6 [K08737]
- 138075950: cytochrome c 2 [K08738]
- RALBP1 (138097442): RalA-binding protein 1 [K08773]
- TGFA (138075431): transforming growth factor, alpha [K08774]
- BRCA2 (138089067): breast cancer 2 susceptibility protein [K08775]
- DAPK2 (138072845): death-associated protein kinase [K08803; EC 2.7.11.1]
- DAPK1 (138081318): death-associated protein kinase [K08803; EC 2.7.11.1]
- DAPK3 (138085352): death-associated protein kinase [K08803; EC 2.7.11.1]
- PIM2 (138071259): proto-oncogene serine/threonine-protein kinase Pim-2 [K08806; EC 2.7.11.1]
- ARAF (138070918): A-Raf proto-oncogene serine/threonine-protein kinase [K08845; EC 2.7.11.1]
- BCR (138093496): breakpoint cluster region protein [K08878; EC 2.7.11.1]
- CEBPA (138095955): CCAAT/enhancer binding protein (C/EBP), alpha [K09055]
- HEYL (138073109): hairy and enhancer of split related with YRPW motif [K09091]
- HEY1 (138088455): hairy and enhancer of split related with YRPW motif [K09091]
- HEY2 (138089852): hairy and enhancer of split related with YRPW motif [K09091]
- EPAS1 (138090281): hypoxia-inducible factor 2 alpha [K09095]
- ARNT (138073777): aryl hydrocarbon receptor nuclear translocator [K09097]
- NCOA1 (138087919): nuclear receptor coactivator 1 [K09101; EC 2.3.1.48]
- CCDC6 (138087088): coiled-coil domain-containing protein 6 [K09288]
- NCOA4 (138087047): nuclear receptor coactivator 4 [K09289]
- TPM3 (138072816): tropomyosin 3 [K09290]
- TPR (138090610): nucleoprotein TPR [K09291]
- TFG (138079948): protein TFG [K09292]
- PAX8 (138075036): paired box protein 8 [K09293]
- NKX3-1 (138080634): homeobox protein Nkx-3.1 [K09348]
- E2F2 (138077035): transcription factor E2F2 [K09389]
- SPI1 (138092696): transcription factor PU.1 [K09438]
- MITF (138086910): microphthalmia-associated transcription factor [K09455]
- HSP90B1 (138079245): (RefSeq) endoplasmin [K09487]
- EGLN1 (138087039): hypoxia-inducible factor prolyl hydroxylase [K09592; EC 1.14.11.29]
- EGLN3 (138095067): hypoxia-inducible factor prolyl hydroxylase [K09592; EC 1.14.11.29]
- EGLN2 (138095930): hypoxia-inducible factor prolyl hydroxylase [K09592; EC 1.14.11.29]
- AGT (138086993): angiotensinogen [K09821]
- TRAF4 (138083784): TNF receptor-associated factor 4 [K09848]
- TRAF5 (138090801): TNF receptor-associated factor 5 [K09849]
- RASSF1 (138087018): Ras association domain-containing protein 1 [K09850]
- CXCL8 (138082320): interleukin 8 [K10030]
- CXCL12 (138087005): C-X-C motif chemokine 12 [K10031]
- RUNX1T1 (138088488): CBFA2/RNUX1 translocation partner 1 [K10053]
- PML (138095386): E3 SUMO-protein ligase PML [K10054; EC 2.3.2.-]
- ZBTB16 (138092644): zinc finger and BTB domain-containing protein 16 [K10055]
- JUP (138084549): junction plakoglobin [K10056]
- PMAIP1 (138097593): phorbol-12-myristate-13-acetate-induced protein 1 [K10131]
- BBC3 (138096458): Bcl-2-binding component 3 [K10132]
- DDB2 (138093258): DNA damage-binding protein 2 [K10140]
- CCND2 (138077929): G1/S-specific cyclin-D2 [K10151]
- CCND3 (138069743): G1/S-specific cyclin-D3 [K10152]
- KEAP1 (138085462): kelch-like protein 19 [K10456]
- ZBTB17 (138090413): zinc finger and BTB domain-containing protein 17 [K10500]
- PTCH2 (138070454): patched 2 [K11101]
- TERT (138094600): telomerase reverse transcriptase [K11126; EC 2.7.7.49]
- JAK1 (138072824): Janus kinase 1 [K11217; EC 2.7.10.2]
- JAK3 (138085561): Janus kinase 3 [K11218; EC 2.7.10.2]
- STAT1 (138075586): signal transducer and activator of transcription 1 [K11220]
- STAT2 (138077620): signal transducer and activator of transcription 2 [K11221]
- STAT4 (138075344): signal transducer and activator of transcription 4 [K11222]
- 138084286: signal transducer and activator of transcription 5A [K11223]
- STAT5B (138083757): signal transducer and activator of transcription 5B [K11224]
- STAT6 (138077638): signal transducer and activator of transcription 6 [K11225]
- NCOA3 (138091726): nuclear receptor coactivator 3 [K11256; EC 2.3.1.48]
- PTGS2 (138090402): prostaglandin-endoperoxide synthase 2 [K11987; EC 1.14.99.1]
- SHH (138080355): sonic hedgehog [K11988]
- ARHGEF1 (138097009): Rho guanine nucleotide exchange factor 1 [K12330]
- ARHGEF11 (138074528): Rho guanine nucleotide exchange factor 11 [K12331]
- RASGRP2 (138083095): RAS guanyl-releasing protein 2 [K12361]
- RASGRP3 (138083268): RAS guanyl-releasing protein 3 [K12362]
- RASGRP4 (138096252): RAS guanyl-releasing protein 4 [K12363]
- NOS2 (138082743): nitric-oxide synthase, inducible [K13241; EC 1.14.13.39]
- TGFB1 (138095833): (RefSeq) transforming growth factor beta-1 proprotein isoform X1 [K13375]
- TGFB2 (138090495): transforming growth factor beta-2 [K13376]
- TGFB3 (138072898): transforming growth factor beta-3 [K13377]
- IGF2 (138082778): insulin-like growth factor 2 [K13769]
- BAK1 (138069441): Bcl-2 homologous antagonist/killer [K14021]
- ARNT2 (138094879): aryl hydrocarbon receptor nuclear translocator 2 [K15589]
- BIRC2 (138092359): baculoviral IAP repeat-containing protein 2/3 [K16060]
- BIRC3 (138092468): baculoviral IAP repeat-containing protein 2/3 [K16060]
- BIRC7 (138091862): baculoviral IAP repeat-containing protein 7/8 [K16061]
- BCL2L11 (138082513): Bcl-2-like protein 11 [K16341]
- EDN1 (138069740): endothelin-1 [K16366]
- GLI1 (138078464): zinc finger protein GLI1 [K16797]
- GLI2 (138076734): zinc finger protein GLI2 [K16798]
- VEGFB (138084199): vascular endothelial growth factor B [K16858]
- PGF (138074163): placenta growth factor [K16859]
- PDGFB (138078402): platelet-derived growth factor subunit B [K17386]
- ROCK2 (138086497): Rho-associated protein kinase 2 [K17388; EC 2.7.11.39]
- E2F1 (138091235): transcription factor E2F1 [K17454]
- FGF1 (138086035): fibroblast growth factor 1 [K18496]
- FGF2 (138093753): fibroblast growth factor 2 [K18497]
- KIF7 (138095165): kinesin family member 7 [K18806]
- PLEKHG5 (138090327): pleckstrin homology domain-containing family G member 5 [K19464]
- PRKCB (138077147): classical protein kinase C beta type [K19662; EC 2.7.11.13]
- PRKCG (138095850): classical protein kinase C gamma type [K19663; EC 2.7.11.13]
- NOTCH2 (138069268): Notch 2 [K20994]
- NOTCH3 (138085346): Notch 3 [K20995]
- NOTCH4 (138069683): Notch 4 [K20996]
- BMP2 (138091527): bone morphogenetic protein 2 [K21283]
- JAG2 (138095102): jagged-2 [K21635]
- TXNRD1 (138077593): thioredoxin reductase (NADPH) [K22182; EC 1.8.1.9]
- TXNRD3 (138087818): thioredoxin reductase (NADPH) [K22182; EC 1.8.1.9]
- TXNRD2 (138093630): thioredoxin reductase (NADPH) [K22182; EC 1.8.1.9]
- FGF23 (138079260): fibroblast growth factor 23 [K22428]
- FGF21 (138095769): fibroblast growth factor 21 [K22429]
- FGF19 (138082898): fibroblast growth factor 19 [K22603]
- SMAD3 (138073032): mothers against decapentaplegic homolog 3 [K23605]
